Photosynthesis > photophosphorylation > photosystem II > assembly
Ananas comosus, MapMan bin assignment (PLAZA 5.0)

Identifier: 1.1.1.3
Parent bin: Photosynthesis > photophosphorylation > photosystem II
Child terms with annotated genes: Photosynthesis > photophosphorylation > photosystem II > assembly > assembly factor (LPA1) (1); Photosynthesis > photophosphorylation > photosystem II > assembly > assembly factor (Psb29) (1); Photosynthesis > photophosphorylation > photosystem II > assembly > assembly factor (Psb32) (1); Photosynthesis > photophosphorylation > photosystem II > assembly > stabilizing factor (Psb33) (1); Photosynthesis > photophosphorylation > photosystem II > assembly > assembly factor (PAM68) (3); Photosynthesis > photophosphorylation > photosystem II > assembly > assembly factor (RBD1) (1); Photosynthesis > photophosphorylation > photosystem II > assembly > chaperone-like assembly factor (SCO2/CYO1) (1); Photosynthesis > photophosphorylation > photosystem II > assembly > assembly factor (TerC) (1); Photosynthesis > photophosphorylation > photosystem II > assembly > assembly factor (LTO1) (1); Photosynthesis > photophosphorylation > photosystem II > assembly > psbA-translation activator (HCF173) (1); Photosynthesis > photophosphorylation > photosystem II > assembly > assembly factor (LPA2) (1); Photosynthesis > photophosphorylation > photosystem II > assembly > psbJ/psbN-translation activator (LPE1) (1); Photosynthesis > photophosphorylation > photosystem II > assembly > assembly factor (PsbN) (1); Photosynthesis > photophosphorylation > photosystem II > assembly > thioredoxin (TRX-M) (4); Photosynthesis > photophosphorylation > photosystem II > assembly > LHCII-stabilizing factor  (SEP3) (2); Photosynthesis > photophosphorylation > photosystem II > assembly > membrane fusion protein (VIPP) (2); Photosynthesis > photophosphorylation > photosystem II > assembly > thylakoid biogenesis factor (CPSFL1) (1); Photosynthesis > photophosphorylation > photosystem II > assembly > protein-folding catalyst (FKBP20-2) (1); Photosynthesis > photophosphorylation > photosystem II > assembly > assembly factor (LPA3) (1); Photosynthesis > photophosphorylation > photosystem II > assembly > assembly factor (HCF106) (1); Photosynthesis > photophosphorylation > photosystem II > assembly > assembly factor (HCF136) (1); Photosynthesis > photophosphorylation > photosystem II > assembly > assembly factor (HCF243) (3); Photosynthesis > photophosphorylation > photosystem II > assembly > HCF244-OHP assembly factor complex (3); Photosynthesis > photophosphorylation > photosystem II > assembly > regulatory protein (Psb27) (2); Photosynthesis > photophosphorylation > photosystem II > assembly > regulatory protein (Psb28) (1)

Photosynthesis > photophosphorylation > photosystem II > assembly > assembly factor (LPA1) (1):
- Aco027652

Photosynthesis > photophosphorylation > photosystem II > assembly > assembly factor (Psb29) (1):
- LOC109715863 (protein THYLAKOID FORMATION1, chloroplastic)

Photosynthesis > photophosphorylation > photosystem II > assembly > assembly factor (Psb32) (1):
LOC109709281

Photosynthesis > photophosphorylation > photosystem II > assembly > stabilizing factor (Psb33) (1):
- LOC109722742 (uncharacterized LOC109722742)

Photosynthesis > photophosphorylation > photosystem II > assembly > assembly factor (PAM68) (3):
- Aco017253
- Aco016599
- Aco031888

Photosynthesis > photophosphorylation > photosystem II > assembly > assembly factor (RBD1) (1):
LOC109709539

Photosynthesis > photophosphorylation > photosystem II > assembly > chaperone-like assembly factor (SCO2/CYO1) (1):
LOC109706448

Photosynthesis > photophosphorylation > photosystem II > assembly > assembly factor (TerC) (1):
- LOC109708941 (thylakoid membrane protein TERC, chloroplastic)

Photosynthesis > photophosphorylation > photosystem II > assembly > assembly factor (LTO1) (1):
LOC109708069

Photosynthesis > photophosphorylation > photosystem II > assembly > psbA-translation activator (HCF173) (1):
Aco027265

Photosynthesis > photophosphorylation > photosystem II > assembly > assembly factor (LPA2) (1):
LOC109728830

Photosynthesis > photophosphorylation > photosystem II > assembly > psbJ/psbN-translation activator (LPE1) (1):
- LOC109723274 (pentatricopeptide repeat-containing protein At3g46610-like)

Photosynthesis > photophosphorylation > photosystem II > assembly > assembly factor (PsbN) (1):
- Aco021223

Photosynthesis > photophosphorylation > photosystem II > assembly > thioredoxin (TRX-M) (4):
LOC109726148, LOC109727209, LOC109723255, LOC109708219

Photosynthesis > photophosphorylation > photosystem II > assembly > LHCII-stabilizing factor  (SEP3) (2):
- Aco025672
- LOC109713574 (light-harvesting complex-like protein 3 isotype 1, chloroplastic)

Photosynthesis > photophosphorylation > photosystem II > assembly > membrane fusion protein (VIPP) (2):
Aco004706 LOC109719524

Photosynthesis > photophosphorylation > photosystem II > assembly > thylakoid biogenesis factor (CPSFL1) (1):
- LOC109709811 (motile sperm domain-containing protein 2)

Photosynthesis > photophosphorylation > photosystem II > assembly > protein-folding catalyst (FKBP20-2) (1):
Aco012850

Photosynthesis > photophosphorylation > photosystem II > assembly > assembly factor (LPA3) (1):
- LOC109726982 (protein LOW PSII ACCUMULATION 3, chloroplastic)

Photosynthesis > photophosphorylation > photosystem II > assembly > assembly factor (HCF106) (1):
- LOC109712312 (sec-independent protein translocase protein TATB, chloroplastic)

Photosynthesis > photophosphorylation > photosystem II > assembly > assembly factor (HCF136) (1):
LOC109727263

Photosynthesis > photophosphorylation > photosystem II > assembly > assembly factor (HCF243) (3):
Aco004475 Aco031823 Aco023195

Photosynthesis > photophosphorylation > photosystem II > assembly > HCF244-OHP assembly factor complex (3):
Aco016838, Aco018356, LOC109722310

Photosynthesis > photophosphorylation > photosystem II > assembly > regulatory protein (Psb27) (2):
Aco009153, LOC109719111

Photosynthesis > photophosphorylation > photosystem II > assembly > regulatory protein (Psb28) (1):
Aco008910
